# RNA processing > messenger ribonucleoparticle (mRNP) export > TREX/THO mRNP trafficking complex > THO subcomplex > component THOC2/Tho2

Organism: Arabidopsis thaliana
Source: MapMan bin assignment (PLAZA 5.0)

Genes assigned to this bin (1):
- THO2 (THO2)

Identifier: 16.10.1.1.2
Parent bin: RNA processing > messenger ribonucleoparticle (mRNP) export > TREX/THO mRNP trafficking complex > THO subcomplex
